# Pigk
Organism: Mus musculus (translated from human by orthology)
Identifier: Q8BL63

Regulation collected from pathway and interaction resources:
1. Pigs (GPI-anchor transamidase component PIGS) activates Pigk [HINT, SIGNOR; PMID 11483512, 12802054, 26496610, 35165458, 35551457, 37684232]
2. Ar (Androgen receptor) regulates transcription of Pigk [HTRIdb; PMID 20610535]
3. Binding partners, no direction known: Akp3 [HINT, HPRD, SPIKE; PMID 11278620, 12616539, 16189514]; Alpg [HINT, HPRD, SPIKE; PMID 11278620, 12616539, 16189514]; Alpi [HINT, HPRD, SPIKE; PMID 11278620, 12616539, 16189514]; Gpaa1 [BioGRID, HINT, HPRD, IntAct, SPIKE; PMID 10793132, 11483512, 33961781, 35165458, 35551457, 37684232, 12052837, 16189514]; Pigt [HINT, HPRD, IntAct; PMID 11483512, 12582175, 33961781, 35165458, 35551457, 37684232]